Pathway: Sphingolipid metabolism - Condylostylus longicornis
KEGG pathway clon00600
Organism: Condylostylus longicornis (Eukaryotes > Animals > Insects > Diptera)
The steps and any description are KEGG's general ones. This genome's genes are matched to them by orthology.
Class: Metabolism > Lipid metabolism

Sphingosine biosynthesis (module M00099, complete in this genome):
Step 1: Palmitoyl-CoA => 3-Dehydrosphinganine. Palmitoyl-CoA + L-Serine <=> 3-Dehydrosphinganine + CoA + CO2 (R01281, EC 2.3.1.50). Catalysed by serine palmitoyltransferase: Spt-I (129605432), lace (129616436).
Step 2: 3-Dehydrosphinganine => Sphinganine. Sphinganine + NADP+ <=> 3-Dehydrosphinganine + NADPH + H+ (R02978, EC 1.1.1.102). Catalysed by 3-dehydrosphinganine reductase: Kdsr (129607913), 129617166.
Step 3: Sphinganine => Dihydroceramide. Acyl-CoA + Sphinganine <=> CoA + Dihydroceramide (R06517, EC 2.3.1.291). Catalysed by sphingoid base N-palmitoyltransferase: 129607822, 129608129.
Step 4: Dihydroceramide => N-Acylsphingosine. Dihydroceramide + 2 Ferrocytochrome b5 + Oxygen + 2 H+ <=> N-Acylsphingosine + 2 Ferricytochrome b5 + 2 H2O (R06519, EC 1.14.19.17). Catalysed by sphingolipid 4-desaturase/C4-monooxygenase: ifc (129614829).
Step 5: N-Acylsphingosine => Sphingosine. N-Acylsphingosine + H2O <=> Fatty acid + Sphingosine (R01494, EC 3.5.1.23). Catalysed by neutral ceramidase: 129611657, 129611818.

Sphingosine degradation (module M00100, complete in this genome):
Step 1: Sphingosine => Sphingosine 1-phosphate. Sphingosine + ATP <=> Sphingosine 1-phosphate + ADP (R01926, EC 2.7.1.91). Catalysed by sphingosine kinase: Sk2 (129610446).
Step 2: Sphingosine 1-phosphate => Ethanolamine phosphate. Sphingosine 1-phosphate <=> Ethanolamine phosphate + Hexadecenal (R06516, EC 4.1.2.27). Catalysed by sphinganine-1-phosphate aldolase: Sply (129611845).

Further reactions:
N-Acylsphingosine => Glucosylceramide. UDP-glucose + N-Acylsphingosine <=> UDP + Glucosylceramide (R01497, EC 2.4.1.80). Catalysed by ceramide glucosyltransferase: GlcT (129614714).
Dihydroceramide => Sphinganine. Dihydroceramide + H2O <=> Fatty acid + Sphinganine (R06518, EC 3.5.1.23). Catalysed by neutral ceramidase: 129611657, 129611818.
Sphinganine => Sphinganine 1-phosphate. ATP + Sphinganine <=> ADP + Sphinganine 1-phosphate (R02976, EC 2.7.1.91). Catalysed by sphingosine kinase: Sk2.
Sphinganine 1-phosphate => Ethanolamine phosphate. Sphinganine 1-phosphate <=> Ethanolamine phosphate + Hexadecanal (R02464, EC 4.1.2.27). Catalysed by sphinganine-1-phosphate aldolase: Sply.
Sphinganine 1-phosphate => Sphinganine. Sphinganine 1-phosphate + H2O <=> Sphinganine + Orthophosphate (R06520, EC 3.1.3.4). Catalysed by phospholipid phosphatase: 129610718; sphingosine-1-phosphate phosphatase 1: 129615356.
Phytoceramide => Phytosphingosine. Phytoceramide + H2O <=> Fatty acid + Phytosphingosine (R06528, EC 3.5.1.23). Catalysed by neutral ceramidase: 129611657, 129611818.
Ceramide 1-phosphate => N-Acylsphingosine. Ceramide 1-phosphate + H2O <=> N-Acylsphingosine + Orthophosphate (R06522, EC 3.1.3.4). Catalysed by phospholipid phosphatase: 129610718; sphingosine-1-phosphate phosphatase 1: 129615356.
N-Acylsphingosine => Ceramide phosphoethanolamine. CDP-ethanolamine + N-Acylsphingosine <=> CMP + Ceramide phosphoethanolamine (R01503, EC 2.7.8.48). Catalysed by ceramide phosphoethanolamine synthase: Cpes (129609909).
Sphingomyelin => N-Acylsphingosine. Sphingomyelin + H2O <=> N-Acylsphingosine + Choline phosphate (R02541, EC 3.1.4.12). Catalysed by sphingomyelin phosphodiesterase: 129606262; sphingomyelin phosphodiesterase 2: nSMase (129608835); sphingomyelin phosphodiesterase 4: 129607824.
N-Acylsphingosine <=> Sphingomyelin. N-Acylsphingosine + Phosphatidylcholine <=> Sphingomyelin + 1,2-Diacyl-sn-glycerol (R08969, EC 2.7.8.27). Catalysed by sphingomyelin synthase / ceramide phosphoethanolamine synthase / phosphatidylethanolamine phospholipase C: 129606077.
N-Acylsphingosine => Ceramide phosphoethanolamine. Phosphatidylethanolamine + N-Acylsphingosine <=> Ceramide phosphoethanolamine + 1,2-Diacyl-sn-glycerol (R13541, EC 2.7.8.48). Catalysed by sphingomyelin synthase / ceramide phosphoethanolamine synthase / phosphatidylethanolamine phospholipase C: 129606077.
Sphingosine => N-Acylsphingosine. Acyl-CoA + Sphingosine <=> CoA + N-Acylsphingosine (R01496, EC 2.3.1.291). Catalysed by sphingoid base N-palmitoyltransferase: 129607822, 129608129.
Glucosylceramide => N-Acylsphingosine. Glucosylceramide + H2O <=> D-Glucose + N-Acylsphingosine (R01498, EC 3.2.1.45). Catalysed by glucosylceramidase: 129611992; non-lysosomal glucosylceramidase: 129612396.
Lactosylceramide => Glucosylceramide. Lactosylceramide + H2O <=> Glucosylceramide + D-Galactose (R03355, EC 3.2.1.23). Catalysed by beta-galactosidase: 129610159, 129610912.
Gangliotriaosylceramide-II3 sulfate => Lactosylceramide sulfate. Gangliotriaosylceramide-II3 sulfate + H2O <=> Lactosylceramide sulfate + N-Acetyl-D-galactosamine (R12963, EC 3.2.1.52). Catalysed by hexosaminidase: Hexo2 (129618857), 129606088, 129612909, 129606231.
Sphingosine 1-phosphate => Sphingosine. Sphingosine 1-phosphate + H2O <=> Sphingosine + Orthophosphate (R06521, EC 3.1.3.4). Catalysed by phospholipid phosphatase: 129610718; sphingosine-1-phosphate phosphatase 1: 129615356.
Globoside => alpha-D-Galactosyl-(1->4)-beta-D-galactosyl-(1->4)-beta-D-glucosyl-(1<->1)-ceramide. alpha-D-Galactosyl-(1->4)-beta-D-galactosyl-(1->4)-beta-D-glucosyl-(1<->1)-ceramide + N-Acetyl-D-galactosamine <=> Globoside + H2O (R04184, EC 3.2.1.52). Catalysed by hexosaminidase: Hexo2, 129606088, 129612909, 129606231.
D-Galactosyl-N-acetyl-D-galactosaminyl-(N-acetylneuraminyl)-D-galactosyl-D-glucosylceramide => N-Acetyl-D-galactosaminyl-(N-acetylneuraminyl)-D-galactosyl-D-glucosylceramide. D-Galactosyl-N-acetyl-D-galactosaminyl-(N-acetylneuraminyl)-D-galactosyl-D-glucosylceramide + H2O <=> N-Acetyl-D-galactosaminyl-(N-acetylneuraminyl)-D-galactosyl-D-glucosylceramide + D-Galactose (R04633, EC 3.2.1.23). Catalysed by beta-galactosidase: 129610159, 129610912.
N-Acetyl-D-galactosaminyl-(N-acetylneuraminyl)-D-galactosyl-D-glucosylceramide => GM3. N-Acetyl-D-galactosaminyl-(N-acetylneuraminyl)-D-galactosyl-D-glucosylceramide + H2O <=> GM3 + N-Acetyl-D-galactosamine (R04586, EC 3.2.1.52). Catalysed by hexosaminidase: Hexo2, 129606088, 129612909, 129606231.
GA1 => GA2. GA1 + H2O <=> GA2 + D-Galactose (R05112, EC 3.2.1.23). Catalysed by beta-galactosidase: 129610159, 129610912.
GA2 => Lactosylceramide. GA2 + H2O <=> Lactosylceramide + N-Acetyl-D-galactosamine (R03492, EC 3.2.1.52). Catalysed by hexosaminidase: Hexo2, 129606088, 129612909, 129606231.
D-Glucosylsphingosine => Sphingosine. D-Glucosylsphingosine + H2O <=> D-Glucose + Sphingosine (R13178, EC 3.2.1.45). Catalysed by glucosylceramidase: 129611992; non-lysosomal glucosylceramidase: 129612396.

Other genes on the map:
Sap-r (129617685): prosaposin [K12382]

Modules complete in this genome:
Sphingosine biosynthesis (M00099)
Sphingosine degradation (M00100)
Ceramide biosynthesis (M00094)
